EMBL GEMs Pseudoxanthomonas suwonensis 11 1: Glycerophospholipid metabolism
Organism: Pseudoxanthomonas suwonensis 11 1
147 reactions and 15 genes.
The model file names no subsystems; reactions are grouped by the subsystem or pathway that their identifiers have in BiGG, VMH, KEGG or MetaCyc, so a group may be only a fragment of its pathway.

1. 2-acyl-glycerophospho-ethanolamine acyltransferase (n-C12:0) (2AGPEAT120)
   2-Acyl-sn-glycero-3-phosphoethanolamine (n-C12:0) + ATP + Dodecanoate (n-C12:0) => AMP + Phosphatidylethanolamine (didodecanoyl, n-C12:0) + Diphosphate  (cytosol)
   Genes: WP_013534086.1 or WP_081459297.1

2. 2-acyl-glycerophospho-ethanolamine acyltransferase (n-C14:0) (2AGPEAT140)
   2-Acyl-sn-glycero-3-phosphoethanolamine (n-C14:0) + ATP + Tetradecanoate (n-C14:0) => AMP + Phosphatidylethanolamine (ditetradecanoyl, n-C14:0) + Diphosphate  (cytosol)
   Genes: WP_013534086.1 or WP_081459297.1

3. 2-acyl-glycerophospho-ethanolamine acyltransferase (n-C14:1) (2AGPEAT141)
   2-Acyl-sn-glycero-3-phosphoethanolamine (n-C14:1) + ATP + Tetradecenoate (n-C14:1) => AMP + Phosphatidylethanolamine (ditetradec-7-enoyl, n-C14:1) + Diphosphate  (cytosol)
   Genes: WP_013534086.1 or WP_081459297.1

4. 2-acyl-glycerophospho-ethanolamine acyltransferase (n-C16:0) (2AGPEAT160), EC 2.3.1.40
   2-Acyl-sn-glycero-3-phosphoethanolamine (n-C16:0) + ATP + Hexadecanoate (n-C16:0) => AMP + Phosphatidylethanolamine (dihexadecanoyl, n-C16:0) + Diphosphate  (cytosol)
   Genes: WP_013534086.1 or WP_081459297.1

5. 2-acyl-glycerophospho-ethanolamine acyltransferase (n-C16:1) (2AGPEAT161)
   2-Acyl-sn-glycero-3-phosphoethanolamine (n-C16:1) + ATP + Hexadecenoate (n-C16:1) => AMP + Phosphatidylethanolamine (dihexadec-9enoyl, n-C16:1) + Diphosphate  (cytosol)
   Genes: WP_013534086.1 or WP_081459297.1

6. 2-acyl-glycerophospho-ethanolamine acyltransferase (n-C18:0) (2AGPEAT180), EC 2.3.1.40
   2-Acyl-sn-glycero-3-phosphoethanolamine (n-C18:0) + ATP + Octadecanoate (n-C18:0) => AMP + Phosphatidylethanolamine (dioctadecanoyl, n-C18:0) + Diphosphate  (cytosol)
   Genes: WP_013534086.1 or WP_081459297.1

7. 2-acyl-glycerophospho-ethanolamine acyltransferase (n-C18:1) (2AGPEAT181)
   2-Acyl-sn-glycero-3-phosphoethanolamine (n-C18:1) + ATP + Octadecenoate (n-C18:1) => AMP + Phosphatidylethanolamine (dioctadec-11-enoyl, n-C18:1) + Diphosphate  (cytosol)
   Genes: WP_013534086.1 or WP_081459297.1

8. 2-acyl-glycerophospho-glycerol acyltransferase (n-C12:0) (2AGPGAT120)
   2-Acyl-sn-glycero-3-phosphoglycerol (n-C12:0) + ATP + Dodecanoate (n-C12:0) => AMP + Phosphatidylglycerol (didodecanoyl, n-C12:0) + Diphosphate  (cytosol)
   Genes: WP_013534086.1 or WP_081459297.1

9. 2-acyl-glycerophospho-glycerol acyltransferase (n-C14:0) (2AGPGAT140)
   2-Acyl-sn-glycero-3-phosphoglycerol (n-C14:0) + ATP + Tetradecanoate (n-C14:0) => AMP + Phosphatidylglycerol (ditetradecanoyl, n-C14:0) + Diphosphate  (cytosol)
   Genes: WP_013534086.1 or WP_081459297.1

10. 2-acyl-glycerophospho-glycerol acyltransferase (n-C14:1) (2AGPGAT141)
   2-Acyl-sn-glycero-3-phosphoglycerol (n-C14:1) + ATP + Tetradecenoate (n-C14:1) => AMP + Phosphatidylglycerol (ditetradec-7-enoyl, n-C14:1) + Diphosphate  (cytosol)
   Genes: WP_013534086.1 or WP_081459297.1

11. 2-acyl-glycerophospho-glycerol acyltransferase (n-C16:0) (2AGPGAT160)
   2-Acyl-sn-glycero-3-phosphoglycerol (n-C16:0) + ATP + Hexadecanoate (n-C16:0) => AMP + Phosphatidylglycerol (dihexadecanoyl, n-C16:0) + Diphosphate  (cytosol)
   Genes: WP_013534086.1 or WP_081459297.1

12. 2-acyl-glycerophospho-glycerol acyltransferase (n-C16:1) (2AGPGAT161)
   2-Acyl-sn-glycero-3-phosphoglycerol (n-C16:1) + ATP + Hexadecenoate (n-C16:1) => AMP + Phosphatidylglycerol (dihexadec-9-enoyl, n-C16:1) + Diphosphate  (cytosol)
   Genes: WP_013534086.1 or WP_081459297.1

13. 2-acyl-glycerophospho-glycerol acyltransferase (n-C18:0) (2AGPGAT180)
   2-Acyl-sn-glycero-3-phosphoglycerol (n-C18:0) + ATP + Octadecanoate (n-C18:0) => AMP + Phosphatidylglycerol (dioctadecanoyl, n-C18:0) + Diphosphate  (cytosol)
   Genes: WP_013534086.1 or WP_081459297.1

14. 2-acyl-glycerophospho-glycerol acyltransferase (n-C18:1) (2AGPGAT181)
   2-Acyl-sn-glycero-3-phosphoglycerol (n-C18:1) + ATP + Octadecenoate (n-C18:1) => AMP + Phosphatidylglycerol (dioctadec-11-enoyl, n-C18:1) + Diphosphate  (cytosol)
   Genes: WP_013534086.1 or WP_081459297.1

15. Diacylglycerol kinase (n-C14:0) (DAGK140)
   1,2-Diacyl-sn-glycerol (ditetradecanoyl, n-C14:0) + ATP => ADP + H+ + 1,2-ditetradecanoyl-sn-glycerol 3-phosphate  (cytosol)
   Genes: WP_013534233.1

16. CDP-diacylglycerol synthetase (n-C14:0) (DASYN140), EC 2.7.7.41
   CTP + H+ + 1,2-ditetradecanoyl-sn-glycerol 3-phosphate => CDP-1,2-ditetradecanoylglycerol + Diphosphate  (cytosol)
   Genes: WP_013534188.1 or WP_013534583.1

17. Phosphatidylglycerol synthase (n-C14:0) (PGSA140)
   CDP-1,2-ditetradecanoylglycerol + Glycerol 3-phosphate => CMP + H+ + Phosphatidylglycerophosphate (ditetradecanoyl, n-C14:0)  (cytosol)
   Genes: WP_013535000.1

18. Phosphatidylserine syntase (n-C14:0) (PSSA140)
   CDP-1,2-ditetradecanoylglycerol + L-Serine => CMP + H+ + Phosphatidylserine (ditetradecanoyl, n-C14:0)  (cytosol)

19. Phosphatidylserine decarboxylase (n-C14:0) (PSD140)
   H+ + Phosphatidylserine (ditetradecanoyl, n-C14:0) => CO2 + Phosphatidylethanolamine (ditetradecanoyl, n-C14:0)  (cytosol)
   Genes: WP_013535617.1

20. Diacylglycerol kinase (n-C14:1) (DAGK141)
   1,2-Diacyl-sn-glycerol (ditetradec-7-enoyl, n-C14:1) + ATP => ADP + H+ + 1,2-ditetradec-7-enoyl-sn-glycerol 3-phosphate  (cytosol)
   Genes: WP_013534233.1

21. CDP-diacylglycerol synthetase (n-C14:1) (DASYN141), EC 2.7.7.41
   CTP + H+ + 1,2-ditetradec-7-enoyl-sn-glycerol 3-phosphate => CDP-1,2-ditetradec-7-enoylglycerol + Diphosphate  (cytosol)
   Genes: WP_013534188.1 or WP_013534583.1

22. Phosphatidylglycerol synthase (n-C14:1) (PGSA141)
   CDP-1,2-ditetradec-7-enoylglycerol + Glycerol 3-phosphate => CMP + H+ + Phosphatidylglycerophosphate (ditetradec-7-enoyl, n-C14:1)  (cytosol)
   Genes: WP_013535000.1

23. Phosphatidylserine syntase (n-C14:1) (PSSA141)
   CDP-1,2-ditetradec-7-enoylglycerol + L-Serine => CMP + H+ + Phosphatidylserine (ditetradec-7-enoyl, n-C14:1)  (cytosol)

24. Phosphatidylserine decarboxylase (n-C14:1) (PSD141)
   H+ + Phosphatidylserine (ditetradec-7-enoyl, n-C14:1) => CO2 + Phosphatidylethanolamine (ditetradec-7-enoyl, n-C14:1)  (cytosol)
   Genes: WP_013535617.1

25. Diacylglycerol kinase (n-C16:0) (DAGK160), EC 2.7.1.107
   1,2-Diacyl-sn-glycerol (dihexadecanoyl, n-C16:0) + ATP => ADP + H+ + 1,2-dihexadecanoyl-sn-glycerol 3-phosphate  (cytosol)
   Genes: WP_013534233.1

26. CDP-diacylglycerol synthetase (n-C16:0) (DASYN160), EC 2.7.7.41
   CTP + H+ + 1,2-dihexadecanoyl-sn-glycerol 3-phosphate => CDP-1,2-dihexadecanoylglycerol + Diphosphate  (cytosol)
   Genes: WP_013534188.1 or WP_013534583.1

27. CDPPT160
   CDP-1,2-dihexadecanoylglycerol + Myo-Inositol => CMP + H+ + Phosphatidyl 1D myo inositol  (cytosol)

28. Phosphatidylglycerol synthase (n-C16:0) (PGSA160), EC 2.7.8.5
   CDP-1,2-dihexadecanoylglycerol + Glycerol 3-phosphate => CMP + H+ + Phosphatidylglycerophosphate (dihexadecanoyl, n-C16:0)  (cytosol)
   Genes: WP_013535000.1

29. Phosphatidylserine syntase (n-C16:0) (PSSA160), EC 2.7.8.8
   CDP-1,2-dihexadecanoylglycerol + L-Serine => CMP + H+ + Phosphatidylserine (dihexadecanoyl, n-C16:0)  (cytosol)
   Genes: WP_013536091.1

30. Phosphatidylserine decarboxylase (n-C16:0) (PSD160), EC 4.1.1.65
   H+ + Phosphatidylserine (dihexadecanoyl, n-C16:0) => CO2 + Phosphatidylethanolamine (dihexadecanoyl, n-C16:0)  (cytosol)
   Genes: WP_013535617.1

31. Diacylglycerol kinase (n-C16:1) (DAGK161)
   1,2-Diacyl-sn-glycerol (dihexadec-9-enoyl, n-C16:1) + ATP => ADP + H+ + 1,2-dihexadec-9-enoyl-sn-glycerol 3-phosphate  (cytosol)
   Genes: WP_013534233.1

32. CDP-diacylglycerol synthetase (n-C16:1) (DASYN161), EC 2.7.7.41
   CTP + H+ + 1,2-dihexadec-9-enoyl-sn-glycerol 3-phosphate => CDP-1,2-dihexadec-9-enoylglycerol + Diphosphate  (cytosol)
   Genes: WP_013534188.1 or WP_013534583.1

33. Phosphatidylglycerol synthase (n-C16:1) (PGSA161), EC 2.7.8.5
   CDP-1,2-dihexadec-9-enoylglycerol + Glycerol 3-phosphate => CMP + H+ + Phosphatidylglycerophosphate (dihexadec-9-enoyl, n-C16:1)  (cytosol)
   Genes: WP_013535000.1

34. Phosphatidylserine syntase (n-C16:1) (PSSA161), EC 2.7.8.8
   CDP-1,2-dihexadec-9-enoylglycerol + L-Serine => CMP + H+ + Phosphatidylserine (dihexadec-9-enoyl, n-C16:1)  (cytosol)
   Genes: WP_013536091.1

35. Phosphatidylserine decarboxylase (n-C16:1) (PSD161), EC 4.1.1.65
   H+ + Phosphatidylserine (dihexadec-9-enoyl, n-C16:1) => CO2 + Phosphatidylethanolamine (dihexadec-9enoyl, n-C16:1)  (cytosol)
   Genes: WP_013535617.1

36. Diacylglycerol kinase (n-C18:1) (DAGK181)
   1,2-Diacyl-sn-glycerol (dioctadec-11-enoyl, n-C18:1) + ATP => ADP + H+ + 1,2-dioctadec-11-enoyl-sn-glycerol 3-phosphate  (cytosol)
   Genes: WP_013534233.1

37. CDP-diacylglycerol synthetase (n-C18:1) (DASYN181), EC 2.7.7.41
   CTP + H+ + 1,2-dioctadec-11-enoyl-sn-glycerol 3-phosphate => CDP-1,2-dioctadec-11-enoylglycerol + Diphosphate  (cytosol)
   Genes: WP_013534188.1 or WP_013534583.1

38. Phosphatidylglycerol synthase (n-C18:1) (PGSA181), EC 2.7.8.5
   CDP-1,2-dioctadec-11-enoylglycerol + Glycerol 3-phosphate => CMP + H+ + Phosphatidylglycerophosphate (dioctadec-11-enoyl, n-C18:1)  (cytosol)
   Genes: WP_013535000.1

39. Phosphatidylserine syntase (n-C18:1) (PSSA181), EC 2.7.8.8
   CDP-1,2-dioctadec-11-enoylglycerol + L-Serine => CMP + H+ + Phosphatidylserine (dioctadec-11-enoyl, n-C18:1)  (cytosol)
   Genes: WP_013536091.1

40. Phosphatidylserine decarboxylase (n-C18:1) (PSD181), EC 4.1.1.65
   H+ + Phosphatidylserine (dioctadec-11-enoyl, n-C18:1) => CO2 + Phosphatidylethanolamine (dioctadec-11-enoyl, n-C18:1)  (cytosol)
   Genes: WP_013535617.1

41. Glycerol-3-phosphate dehydrogenase (NADP) (G3PD2_1), EC 1.1.1.94
   Dihydroxyacetone phosphate + H+ + NADPH => Glycerol 3-phosphate + NADP+  (cytosol)
   Genes: WP_013533798.1

42. Glycerol-3-phosphate acyltransferase (C12:0) (G3PAT120), EC 2.3.1.15
   Dodecanoyl-ACP (n-C12:0ACP) + Glycerol 3-phosphate => 1-dodecanoyl-sn-glycerol 3-phosphate + Acyl carrier protein  (cytosol)
   Genes: WP_013536585.1

43. 1-tetradecanoyl-sn-glycerol 3-phosphate O-acyltransferase (n-C12:0) (AGPAT120), EC 2.3.1.51
   1-dodecanoyl-sn-glycerol 3-phosphate + Dodecanoyl-ACP (n-C12:0ACP) => Acyl carrier protein + 1,2-didodecanoyl-sn-glycerol 3-phosphate  (cytosol)
   Genes: WP_081459297.1

44. CDP-diacylglycerol synthetase (n-C12:0) (DASYN120), EC 2.7.7.41
   CTP + H+ + 1,2-didodecanoyl-sn-glycerol 3-phosphate => CDP-1,2-didodecanoylglycerol + Diphosphate  (cytosol)
   Genes: WP_013534188.1 or WP_013534583.1

45. Phosphatidylglycerol synthase (n-C12:0) (PGSA120), EC 2.7.8.5
   CDP-1,2-didodecanoylglycerol + Glycerol 3-phosphate => CMP + H+ + Phosphatidylglycerophosphate (didodecanoyl, n-C12:0)  (cytosol)
   Genes: WP_013535000.1

46. Phosphatidylserine syntase (n-C12:0) (PSSA120), EC 2.7.8.8
   CDP-1,2-didodecanoylglycerol + L-Serine => CMP + H+ + Phosphatidylserine (didodecanoyl, n-C12:0)  (cytosol)
   Genes: WP_013536091.1

47. Phosphatidylserine decarboxylase (n-C12:0) (PSD120), EC 4.1.1.65
   H+ + Phosphatidylserine (didodecanoyl, n-C12:0) => CO2 + Phosphatidylethanolamine (didodecanoyl, n-C12:0)  (cytosol)
   Genes: WP_013535617.1

48. Phosphatidate phosphatase (n-C12:0) (PAPA120)
   H2O + 1,2-didodecanoyl-sn-glycerol 3-phosphate => 1,2-Diacyl-sn-glycerol (didodecanoyl, n-C12:0) + Phosphate  (cytosol)

49. Diacylglycerol kinase (n-C12:0) (DAGK120)
   1,2-Diacyl-sn-glycerol (didodecanoyl, n-C12:0) + ATP => ADP + H+ + 1,2-didodecanoyl-sn-glycerol 3-phosphate  (cytosol)
   Genes: WP_013534233.1

50. Glycerol-3-phosphate acyltransferase (C14:0) (G3PAT140), EC 2.3.1.15
   Glycerol 3-phosphate + Myristoyl-ACP (n-C14:0ACP) => 1-tetradecanoyl-sn-glycerol 3-phosphate + Acyl carrier protein  (cytosol)

51. 1-tetradecanoyl-sn-glycerol 3-phosphate O-acyltransferase (n-C14:0) (AGPAT140), EC 2.3.1.51
   1-tetradecanoyl-sn-glycerol 3-phosphate + Myristoyl-ACP (n-C14:0ACP) => Acyl carrier protein + 1,2-ditetradecanoyl-sn-glycerol 3-phosphate  (cytosol)
   Genes: WP_081459297.1

52. Glycerol-3-phosphate acyltransferase (C14:1) (G3PAT141), EC 2.3.1.15
   Glycerol 3-phosphate + Cis-tetradec-7-enoyl-[acyl-carrier protein] (n-C14:1) => 1-tetradec-7-enoyl-sn-glycerol 3-phosphate + Acyl carrier protein  (cytosol)

53. 1-tetradec-7-enoyl-sn-glycerol 3-phosphate O-acyltransferase (n-C14:1) (AGPAT141), EC 2.3.1.51
   1-tetradec-7-enoyl-sn-glycerol 3-phosphate + Cis-tetradec-7-enoyl-[acyl-carrier protein] (n-C14:1) => Acyl carrier protein + 1,2-ditetradec-7-enoyl-sn-glycerol 3-phosphate  (cytosol)
   Genes: WP_081459297.1

54. Glycerol-3-phosphate acyltransferase (C16:0) (G3PAT160), EC 2.3.1.15
   Glycerol 3-phosphate + Palmitoyl-ACP (n-C16:0ACP) => 1-hexadecanoyl-sn-glycerol 3-phosphate + Acyl carrier protein  (cytosol)
   Genes: WP_013536585.1

55. 1-hexadecanoyl-sn-glycerol 3-phosphate O-acyltransferase (n-C16:0) (AGPAT160), EC 2.3.1.51
   1-hexadecanoyl-sn-glycerol 3-phosphate + Palmitoyl-ACP (n-C16:0ACP) => Acyl carrier protein + 1,2-dihexadecanoyl-sn-glycerol 3-phosphate  (cytosol)
   Genes: WP_081459297.1

56. Glycerol-3-phosphate acyltransferase (C16:1) (G3PAT161), EC 2.3.1.15
   Glycerol 3-phosphate + Cis-hexadec-9-enoyl-[acyl-carrier protein] (n-C16:1) => 1-hexadec-9-enoyl-sn-glycerol 3-phosphate + Acyl carrier protein  (cytosol)
   Genes: WP_013536585.1

57. 1-hexadec-7-enoyl-sn-glycerol 3-phosphate O-acyltransferase (n-C16:1) (AGPAT161), EC 2.3.1.51
   1-hexadec-9-enoyl-sn-glycerol 3-phosphate + Cis-hexadec-9-enoyl-[acyl-carrier protein] (n-C16:1) => Acyl carrier protein + 1,2-dihexadec-9-enoyl-sn-glycerol 3-phosphate  (cytosol)
   Genes: WP_081459297.1

58. Glycerol-3-phosphate acyltransferase (C18:0) (G3PAT180), EC 2.3.1.15
   Glycerol 3-phosphate + Octadecanoyl-ACP (n-C18:0ACP) => 1-octadecanoyl-sn-glycerol 3-phosphate + Acyl carrier protein  (cytosol)
   Genes: WP_013536585.1

59. 1-octadecanoyl-sn-glycerol 3-phosphate O-acyltransferase (n-C18:0) (AGPAT180), EC 2.3.1.51
   1-octadecanoyl-sn-glycerol 3-phosphate + Octadecanoyl-ACP (n-C18:0ACP) => Acyl carrier protein + 1,2-dioctadecanoyl-sn-glycerol 3-phosphate  (cytosol)
   Genes: WP_081459297.1

60. CDP-diacylglycerol synthetase (n-C18:0) (DASYN180), EC 2.7.7.41
   CTP + H+ + 1,2-dioctadecanoyl-sn-glycerol 3-phosphate => CDP-1,2-dioctadecanoylglycerol + Diphosphate  (cytosol)
   Genes: WP_013534188.1 or WP_013534583.1

61. Phosphatidylglycerol synthase (n-C18:0) (PGSA180), EC 2.7.8.5
   CDP-1,2-dioctadecanoylglycerol + Glycerol 3-phosphate => CMP + H+ + Phosphatidylglycerophosphate (dioctadecanoyl, n-C18:0)  (cytosol)
   Genes: WP_013535000.1

62. Phosphatidylserine syntase (n-C18:0) (PSSA180), EC 2.7.8.8
   CDP-1,2-dioctadecanoylglycerol + L-Serine => CMP + H+ + Phosphatidylserine (dioctadecanoyl, n-C18:0)  (cytosol)
   Genes: WP_013536091.1

63. Phosphatidylserine decarboxylase (n-C18:0) (PSD180), EC 4.1.1.65
   H+ + Phosphatidylserine (dioctadecanoyl, n-C18:0) => CO2 + Phosphatidylethanolamine (dioctadecanoyl, n-C18:0)  (cytosol)
   Genes: WP_013535617.1

64. Phosphatidate phosphatase (n-C18:0) (PAPA180)
   H2O + 1,2-dioctadecanoyl-sn-glycerol 3-phosphate => 1,2-Diacyl-sn-glycerol (dioctadecanoyl, n-C18:0) + Phosphate  (cytosol)

65. Diacylglycerol kinase (n-C18:0) (DAGK180)
   1,2-Diacyl-sn-glycerol (dioctadecanoyl, n-C18:0) + ATP => ADP + H+ + 1,2-dioctadecanoyl-sn-glycerol 3-phosphate  (cytosol)
   Genes: WP_013534233.1

66. Glycerol-3-phosphate acyltransferase (C18:1) (G3PAT181), EC 2.3.1.15
   Glycerol 3-phosphate + Cis-octadec-11-enoyl-[acyl-carrier protein] (n-C18:1) => 1-octadec-11-enoyl-sn-glycerol 3-phosphate + Acyl carrier protein  (cytosol)
   Genes: WP_013536585.1

67. 1-octadec-7-enoyl-sn-glycerol 3-phosphate O-acyltransferase (n-C18:1) (AGPAT181), EC 2.3.1.51
   1-octadec-11-enoyl-sn-glycerol 3-phosphate + Cis-octadec-11-enoyl-[acyl-carrier protein] (n-C18:1) => Acyl carrier protein + 1,2-dioctadec-11-enoyl-sn-glycerol 3-phosphate  (cytosol)
   Genes: WP_081459297.1

68. Phosphatidylglycerol phosphate phosphatase (periplasm, n-C14:0) (PGPP120pp), EC 3.1.3.27
   H2O + Phosphatidylglycerophosphate (didodecanoyl, n-C12:0) => Phosphatidylglycerol (didodecanoyl, n-C12:0) + Phosphate  (periplasm)

69. Cardiolipin synthase (periplasmic, n-C12:0) (CLPNS120pp)
   2 Phosphatidylglycerol (didodecanoyl, n-C12:0) <=> Cardiolipin (tetradodecanoyl, n-C12:0) + Glycerol  (periplasm)
   Genes: WP_013533708.1 or WP_013535552.1 or WP_013536353.1

70. Cardiolipin hydrolase (periplasm, n-C12:0) (CLPNH120pp)
   Cardiolipin (tetradodecanoyl, n-C12:0) + H2O => H+ + 1,2-didodecanoyl-sn-glycerol 3-phosphate + Phosphatidylglycerol (didodecanoyl, n-C12:0)  (periplasm)

71. Phospholipase A2 (phosphatidate, n-C12:0) (periplasm) (PLIPA2A120pp), EC 3.1.1.4
   H2O + 1,2-didodecanoyl-sn-glycerol 3-phosphate => 1-dodecanoyl-sn-glycerol 3-phosphate + Dodecanoate (n-C12:0) + H+  (periplasm)
   Genes: WP_013535424.1

72. Lysophospholipase L1 (2-acylglycerophosphotidate, n-C12:0) (periplasm) (LPLIPAL1A120pp), EC 3.1.1.5
   1-dodecanoyl-sn-glycerol 3-phosphate + H2O => Dodecanoate (n-C12:0) + Glycerol 3-phosphate + H+  (periplasm)
   Genes: WP_041764415.1

73. Phospholipase A1 (phosphatidylglycerol, n-C12:0) (periplasm) (PLIPA1G120pp)
   H2O + Phosphatidylglycerol (didodecanoyl, n-C12:0) => 2-Acyl-sn-glycero-3-phosphoglycerol (n-C12:0) + Dodecanoate (n-C12:0) + H+  (periplasm)
   Genes: WP_013535424.1

74. Phospholipase A2 (phosphatidylglycerol, n-C12:0) (periplasm) (PLIPA2G120pp)
   H2O + Phosphatidylglycerol (didodecanoyl, n-C12:0) => 1-Acyl-sn-glycero-3-phosphoglycerol (n-C12:0) + Dodecanoate (n-C12:0) + H+  (periplasm)
   Genes: WP_013535424.1

75. Lysophospholipase L1 (2-acylglycerophosphoglycerol, n-C12:0) (periplasm) (LPLIPAL1G120pp)
   1-Acyl-sn-glycero-3-phosphoglycerol (n-C12:0) + H2O => Dodecanoate (n-C12:0) + Glycerophosphoglycerol + H+  (periplasm)
   Genes: WP_041764415.1

76. Glycerophosphodiester phosphodiesterase (Glycerophosphoglycerol) (GPDDA4pp), EC 3.1.4.46
   Glycerophosphoglycerol + H2O => Glycerol + Glycerol 3-phosphate + H+  (periplasm)

77. Cardiolipin synthase (periplasmic, n-C14:0) (CLPNS140pp)
   2 Phosphatidylglycerol (ditetradecanoyl, n-C14:0) <=> Cardiolipin (tetratetradecanoyl, n-C14:0) + Glycerol  (periplasm)
   Genes: WP_013535552.1 or WP_013536353.1

78. Cardiolipin hydrolase (periplasm, n-C14:0) (CLPNH140pp)
   Cardiolipin (tetratetradecanoyl, n-C14:0) + H2O => H+ + 1,2-ditetradecanoyl-sn-glycerol 3-phosphate + Phosphatidylglycerol (ditetradecanoyl, n-C14:0)  (periplasm)

79. Phosphatidate phosphatase (periplasmic, n-C14:0) (PAPA140pp)
   H2O + 1,2-ditetradecanoyl-sn-glycerol 3-phosphate => 1,2-Diacyl-sn-glycerol (ditetradecanoyl, n-C14:0) + Phosphate  (periplasm)

80. Phospholipase A2 (phosphatidate, n-C14:0) (periplasm) (PLIPA2A140pp), EC 3.1.1.4
   H2O + 1,2-ditetradecanoyl-sn-glycerol 3-phosphate => 1-tetradecanoyl-sn-glycerol 3-phosphate + H+ + Tetradecanoate (n-C14:0)  (periplasm)
   Genes: WP_013535424.1

81. Lysophospholipase L1 (2-acylglycerophosphotidate, n-C14:0) (periplasm) (LPLIPAL1A140pp), EC 3.1.1.5
   1-tetradecanoyl-sn-glycerol 3-phosphate + H2O => Glycerol 3-phosphate + H+ + Tetradecanoate (n-C14:0)  (periplasm)
   Genes: WP_041764415.1

82. Phospholipase A1 (phosphatidylglycerol, n-C14:0) (periplasm) (PLIPA1G140pp)
   H2O + Phosphatidylglycerol (ditetradecanoyl, n-C14:0) => 2-Acyl-sn-glycero-3-phosphoglycerol (n-C14:0) + H+ + Tetradecanoate (n-C14:0)  (periplasm)
   Genes: WP_013535424.1

83. Phospholipase A2 (phosphatidylglycerol, n-C14:0) (periplasm) (PLIPA2G140pp)
   H2O + Phosphatidylglycerol (ditetradecanoyl, n-C14:0) => 1-Acyl-sn-glycero-3-phosphoglycerol (n-C14:0) + H+ + Tetradecanoate (n-C14:0)  (periplasm)
   Genes: WP_013535424.1

84. Lysophospholipase L1 (2-acylglycerophosphoglycerol, n-C14:0) (periplasm) (LPLIPAL1G140pp)
   1-Acyl-sn-glycero-3-phosphoglycerol (n-C14:0) + H2O => Glycerophosphoglycerol + H+ + Tetradecanoate (n-C14:0)  (periplasm)
   Genes: WP_041764415.1

85. Cardiolipin synthase (periplasmic, n-C14:1) (CLPNS141pp)
   2 Phosphatidylglycerol (ditetradec-7-enoyl, n-C14:1) <=> Cardiolipin (tetratetradec-7-enoyl, n-C14:1) + Glycerol  (periplasm)
   Genes: WP_013535552.1 or WP_013536353.1

86. Cardiolipin hydrolase (periplasm, n-C14:1) (CLPNH141pp)
   Cardiolipin (tetratetradec-7-enoyl, n-C14:1) + H2O => H+ + 1,2-ditetradec-7-enoyl-sn-glycerol 3-phosphate + Phosphatidylglycerol (ditetradec-7-enoyl, n-C14:1)  (periplasm)

87. Phosphatidate phosphatase (periplasmic, n-C14:1) (PAPA141pp)
   H2O + 1,2-ditetradec-7-enoyl-sn-glycerol 3-phosphate => 1,2-Diacyl-sn-glycerol (ditetradec-7-enoyl, n-C14:1) + Phosphate  (periplasm)

88. Phospholipase A2 (phosphatidate, n-C14:1) (periplasm) (PLIPA2A141pp), EC 3.1.1.4
   H2O + 1,2-ditetradec-7-enoyl-sn-glycerol 3-phosphate => 1-tetradec-7-enoyl-sn-glycerol 3-phosphate + H+ + Tetradecenoate (n-C14:1)  (periplasm)
   Genes: WP_013535424.1

89. Lysophospholipase L1 (2-acylglycerophosphotidate, n-C14:1) (periplasm) (LPLIPAL1A141pp), EC 3.1.1.5
   1-tetradec-7-enoyl-sn-glycerol 3-phosphate + H2O => Glycerol 3-phosphate + H+ + Tetradecenoate (n-C14:1)  (periplasm)
   Genes: WP_041764415.1

90. Phospholipase A1 (phosphatidylglycerol, n-C14:1) (periplasm) (PLIPA1G141pp)
   H2O + Phosphatidylglycerol (ditetradec-7-enoyl, n-C14:1) => 2-Acyl-sn-glycero-3-phosphoglycerol (n-C14:1) + H+ + Tetradecenoate (n-C14:1)  (periplasm)
   Genes: WP_013535424.1

91. Phospholipase A2 (phosphatidylglycerol, n-C14:1) (periplasm) (PLIPA2G141pp)
   H2O + Phosphatidylglycerol (ditetradec-7-enoyl, n-C14:1) => 1-Acyl-sn-glycero-3-phosphoglycerol (n-C14:1) + H+ + Tetradecenoate (n-C14:1)  (periplasm)
   Genes: WP_013535424.1

92. Lysophospholipase L1 (2-acylglycerophosphoglycerol, n-C14:1) (periplasm) (LPLIPAL1G141pp)
   1-Acyl-sn-glycero-3-phosphoglycerol (n-C14:1) + H2O => Glycerophosphoglycerol + H+ + Tetradecenoate (n-C14:1)  (periplasm)
   Genes: WP_041764415.1

93. Cardiolipin synthase (periplasmic, n-C16:0) (CLPNS160pp)
   2 Phosphatidylglycerol (dihexadecanoyl, n-C16:0) <=> Cardiolipin (tetrahexadecanoyl, n-C16:0) + Glycerol  (periplasm)
   Genes: WP_013533708.1 or WP_013535552.1 or WP_013536353.1

94. Cardiolipin hydrolase (periplasm, n-C16:0) (CLPNH160pp)
   Cardiolipin (tetrahexadecanoyl, n-C16:0) + H2O => H+ + 1,2-dihexadecanoyl-sn-glycerol 3-phosphate + Phosphatidylglycerol (dihexadecanoyl, n-C16:0)  (periplasm)

95. Phospholipase A2 (phosphatidate, n-C16:0) (periplasm) (PLIPA2A160pp), EC 3.1.1.4
   H2O + 1,2-dihexadecanoyl-sn-glycerol 3-phosphate => 1-hexadecanoyl-sn-glycerol 3-phosphate + H+ + Hexadecanoate (n-C16:0)  (periplasm)
   Genes: WP_013535424.1

96. Lysophospholipase L1 (2-acylglycerophosphotidate, n-C16:0) (periplasm) (LPLIPAL1A160pp), EC 3.1.1.5
   1-hexadecanoyl-sn-glycerol 3-phosphate + H2O => Glycerol 3-phosphate + H+ + Hexadecanoate (n-C16:0)  (periplasm)
   Genes: WP_041764415.1

97. Phospholipase A1 (phosphatidylglycerol, n-C16:0) (periplasm) (PLIPA1G160pp)
   H2O + Phosphatidylglycerol (dihexadecanoyl, n-C16:0) => 2-Acyl-sn-glycero-3-phosphoglycerol (n-C16:0) + H+ + Hexadecanoate (n-C16:0)  (periplasm)
   Genes: WP_013535424.1

98. Phospholipase A2 (phosphatidylglycerol, n-C16:0) (periplasm) (PLIPA2G160pp)
   H2O + Phosphatidylglycerol (dihexadecanoyl, n-C16:0) => 1-Acyl-sn-glycero-3-phosphoglycerol (n-C16:0) + H+ + Hexadecanoate (n-C16:0)  (periplasm)
   Genes: WP_013535424.1

99. Lysophospholipase L1 (2-acylglycerophosphoglycerol, n-C16:0) (periplasm) (LPLIPAL1G160pp)
   1-Acyl-sn-glycero-3-phosphoglycerol (n-C16:0) + H2O => Glycerophosphoglycerol + H+ + Hexadecanoate (n-C16:0)  (periplasm)
   Genes: WP_041764415.1

100. Cardiolipin synthase (periplasmic, n-C16:1) (CLPNS161pp)
   2 Phosphatidylglycerol (dihexadec-9-enoyl, n-C16:1) <=> Cardiolipin (tetrahexadec-9-enoyl, n-C16:1) + Glycerol  (periplasm)
   Genes: WP_013533708.1 or WP_013535552.1 or WP_013536353.1

101. Cardiolipin hydrolase (periplasm, n-C16:1) (CLPNH161pp)
   Cardiolipin (tetrahexadec-9-enoyl, n-C16:1) + H2O => H+ + 1,2-dihexadec-9-enoyl-sn-glycerol 3-phosphate + Phosphatidylglycerol (dihexadec-9-enoyl, n-C16:1)  (periplasm)

102. Phospholipase A2 (phosphatidate, n-C16:1) (periplasm) (PLIPA2A161pp)
   H2O + 1,2-dihexadec-9-enoyl-sn-glycerol 3-phosphate => 1-hexadec-9-enoyl-sn-glycerol 3-phosphate + H+ + Hexadecenoate (n-C16:1)  (periplasm)
   Genes: WP_013535424.1

103. Lysophospholipase L1 (2-acylglycerophosphotidate, n-C16:1) (periplasm) (LPLIPAL1A161pp)
   1-hexadec-9-enoyl-sn-glycerol 3-phosphate + H2O => Glycerol 3-phosphate + H+ + Hexadecenoate (n-C16:1)  (periplasm)
   Genes: WP_041764415.1

104. Phospholipase A1 (phosphatidylglycerol, n-C16:1) (periplasm) (PLIPA1G161pp)
   H2O + Phosphatidylglycerol (dihexadec-9-enoyl, n-C16:1) => 2-Acyl-sn-glycero-3-phosphoglycerol (n-C16:1) + H+ + Hexadecenoate (n-C16:1)  (periplasm)
   Genes: WP_013535424.1

105. Phospholipase A2 (phosphatidylglycerol, n-C16:1) (periplasm) (PLIPA2G161pp)
   H2O + Phosphatidylglycerol (dihexadec-9-enoyl, n-C16:1) => 1-Acyl-sn-glycero-3-phosphoglycerol (n-C16:1) + H+ + Hexadecenoate (n-C16:1)  (periplasm)
   Genes: WP_013535424.1

106. Lysophospholipase L1 (2-acylglycerophosphoglycerol, n-C16:1) (periplasm) (LPLIPAL1G161pp)
   1-Acyl-sn-glycero-3-phosphoglycerol (n-C16:1) + H2O => Glycerophosphoglycerol + H+ + Hexadecenoate (n-C16:1)  (periplasm)
   Genes: WP_041764415.1

107. Cardiolipin synthase (periplasmic, n-C18:0) (CLPNS180pp)
   2 Phosphatidylglycerol (dioctadecanoyl, n-C18:0) <=> Cardiolipin (tetraoctadecanoyl, n-C18:0) + Glycerol  (periplasm)
   Genes: WP_013533708.1 or WP_013535552.1 or WP_013536353.1

108. Cardiolipin hydrolase (periplasm, n-C18:0) (CLPNH180pp)
   Cardiolipin (tetraoctadecanoyl, n-C18:0) + H2O => H+ + 1,2-dioctadecanoyl-sn-glycerol 3-phosphate + Phosphatidylglycerol (dioctadecanoyl, n-C18:0)  (periplasm)

109. Phospholipase A2 (phosphatidate, n-C18:0) (periplasm) (PLIPA2A180pp), EC 3.1.1.4
   H2O + 1,2-dioctadecanoyl-sn-glycerol 3-phosphate => 1-octadecanoyl-sn-glycerol 3-phosphate + H+ + Octadecanoate (n-C18:0)  (periplasm)
   Genes: WP_013535424.1

110. Lysophospholipase L1 (2-acylglycerophosphotidate, n-C18:0) (periplasm) (LPLIPAL1A180pp), EC 3.1.1.5
   1-octadecanoyl-sn-glycerol 3-phosphate + H2O => Glycerol 3-phosphate + H+ + Octadecanoate (n-C18:0)  (periplasm)
   Genes: WP_041764415.1

111. Phospholipase A1 (phosphatidylglycerol, n-C18:0) (periplasm) (PLIPA1G180pp)
   H2O + Phosphatidylglycerol (dioctadecanoyl, n-C18:0) => 2-Acyl-sn-glycero-3-phosphoglycerol (n-C18:0) + H+ + Octadecanoate (n-C18:0)  (periplasm)
   Genes: WP_013535424.1

112. Phospholipase A2 (phosphatidylglycerol, n-C18:0) (periplasm) (PLIPA2G180pp)
   H2O + Phosphatidylglycerol (dioctadecanoyl, n-C18:0) => 1-Acyl-sn-glycero-3-phosphoglycerol (n-C18:0) + H+ + Octadecanoate (n-C18:0)  (periplasm)
   Genes: WP_013535424.1

113. Lysophospholipase L1 (2-acylglycerophosphoglycerol, n-C18:0) (periplasm) (LPLIPAL1G180pp)
   1-Acyl-sn-glycero-3-phosphoglycerol (n-C18:0) + H2O => Glycerophosphoglycerol + H+ + Octadecanoate (n-C18:0)  (periplasm)
   Genes: WP_041764415.1

114. Cardiolipin synthase (periplasmic, n-C18:1) (CLPNS181pp)
   2 Phosphatidylglycerol (dioctadec-11-enoyl, n-C18:1) <=> Cardiolipin (tetraoctadec-11-enoyl, n-C18:1) + Glycerol  (periplasm)
   Genes: WP_013533708.1 or WP_013535552.1 or WP_013536353.1

115. Cardiolipin hydrolase (periplasm, n-C18:1) (CLPNH181pp)
   Cardiolipin (tetraoctadec-11-enoyl, n-C18:1) + H2O => H+ + 1,2-dioctadec-11-enoyl-sn-glycerol 3-phosphate + Phosphatidylglycerol (dioctadec-11-enoyl, n-C18:1)  (periplasm)

116. Phospholipase A2 (phosphatidate, n-C18:1) (periplasm) (PLIPA2A181pp)
   H2O + 1,2-dioctadec-11-enoyl-sn-glycerol 3-phosphate => 1-octadec-11-enoyl-sn-glycerol 3-phosphate + H+ + Octadecenoate (n-C18:1)  (periplasm)
   Genes: WP_013535424.1

117. Lysophospholipase L1 (2-acylglycerophosphotidate, n-C18:1) (periplasm) (LPLIPAL1A181pp)
   1-octadec-11-enoyl-sn-glycerol 3-phosphate + H2O => Glycerol 3-phosphate + H+ + Octadecenoate (n-C18:1)  (periplasm)
   Genes: WP_041764415.1

118. Phospholipase A1 (phosphatidylglycerol, n-C18:1) (periplasm) (PLIPA1G181pp)
   H2O + Phosphatidylglycerol (dioctadec-11-enoyl, n-C18:1) => 2-Acyl-sn-glycero-3-phosphoglycerol (n-C18:1) + H+ + Octadecenoate (n-C18:1)  (periplasm)
   Genes: WP_013535424.1

119. Phospholipase A2 (phosphatidylglycerol, n-C18:1) (periplasm) (PLIPA2G181pp)
   H2O + Phosphatidylglycerol (dioctadec-11-enoyl, n-C18:1) => 1-Acyl-sn-glycero-3-phosphoglycerol (n-C18:1) + H+ + Octadecenoate (n-C18:1)  (periplasm)
   Genes: WP_013535424.1

120. Lysophospholipase L1 (2-acylglycerophosphoglycerol, n-C18:1) (periplasm) (LPLIPAL1G181pp)
   1-Acyl-sn-glycero-3-phosphoglycerol (n-C18:1) + H2O => Glycerophosphoglycerol + H+ + Octadecenoate (n-C18:1)  (periplasm)
   Genes: WP_041764415.1

121. Phosphatidylglycerol phosphate phosphatase (periplasm, n-C14:0) (PGPP140pp)
   H2O + Phosphatidylglycerophosphate (ditetradecanoyl, n-C14:0) => Phosphatidylglycerol (ditetradecanoyl, n-C14:0) + Phosphate  (periplasm)

122. Phosphatidylglycerol phosphate phosphatase (periplasm, n-C14:1) (PGPP141pp)
   H2O + Phosphatidylglycerophosphate (ditetradec-7-enoyl, n-C14:1) => Phosphatidylglycerol (ditetradec-7-enoyl, n-C14:1) + Phosphate  (periplasm)

123. Phosphatidylglycerol phosphate phosphatase (periplasm, n-C16:0) (PGPP160pp), EC 3.1.3.27
   H2O + Phosphatidylglycerophosphate (dihexadecanoyl, n-C16:0) => Phosphatidylglycerol (dihexadecanoyl, n-C16:0) + Phosphate  (periplasm)

124. Phosphatidylglycerol phosphate phosphatase (periplasm, n-C16:1) (PGPP161pp), EC 3.1.3.27
   H2O + Phosphatidylglycerophosphate (dihexadec-9-enoyl, n-C16:1) => Phosphatidylglycerol (dihexadec-9-enoyl, n-C16:1) + Phosphate  (periplasm)

125. Phosphatidylglycerol phosphate phosphatase (periplasm, n-C18:0) (PGPP180pp), EC 3.1.3.27
   H2O + Phosphatidylglycerophosphate (dioctadecanoyl, n-C18:0) => Phosphatidylglycerol (dioctadecanoyl, n-C18:0) + Phosphate  (periplasm)

126. Phosphatidylglycerol phosphate phosphatase (periplasm, n-C18:1) (PGPP181pp), EC 3.1.3.27
   H2O + Phosphatidylglycerophosphate (dioctadec-11-enoyl, n-C18:1) => Phosphatidylglycerol (dioctadec-11-enoyl, n-C18:1) + Phosphate  (periplasm)

127. Phospholipase A1 (phosphatidylethanolamine, n-C12:0) (periplasm) (PLIPA1E120pp)
   H2O + Phosphatidylethanolamine (didodecanoyl, n-C12:0) => 2-Acyl-sn-glycero-3-phosphoethanolamine (n-C12:0) + Dodecanoate (n-C12:0) + H+  (periplasm)
   Genes: WP_013535424.1

128. Phospholipase A1 (phosphatidylethanolamine, n-C14:0) (periplasm) (PLIPA1E140pp)
   H2O + Phosphatidylethanolamine (ditetradecanoyl, n-C14:0) => 2-Acyl-sn-glycero-3-phosphoethanolamine (n-C14:0) + H+ + Tetradecanoate (n-C14:0)  (periplasm)
   Genes: WP_013535424.1

129. Phospholipase A1 (phosphatidylethanolamine, n-C14:1) (periplasm) (PLIPA1E141pp)
   H2O + Phosphatidylethanolamine (ditetradec-7-enoyl, n-C14:1) => 2-Acyl-sn-glycero-3-phosphoethanolamine (n-C14:1) + H+ + Tetradecenoate (n-C14:1)  (periplasm)
   Genes: WP_013535424.1

130. Phospholipase A1 (phosphatidylethanolamine, n-C16:0) (periplasm) (PLIPA1E160pp), EC 3.1.1.32
   H2O + Phosphatidylethanolamine (dihexadecanoyl, n-C16:0) => 2-Acyl-sn-glycero-3-phosphoethanolamine (n-C16:0) + H+ + Hexadecanoate (n-C16:0)  (periplasm)
   Genes: WP_013535424.1

131. Phospholipase A1 (phosphatidylethanolamine, n-C16:1) (periplasm) (PLIPA1E161pp)
   H2O + Phosphatidylethanolamine (dihexadec-9enoyl, n-C16:1) => 2-Acyl-sn-glycero-3-phosphoethanolamine (n-C16:1) + H+ + Hexadecenoate (n-C16:1)  (periplasm)
   Genes: WP_013535424.1

132. Phospholipase A1 (phosphatidylethanolamine, n-C18:0) (periplasm) (PLIPA1E180pp), EC 3.1.1.32
   H2O + Phosphatidylethanolamine (dioctadecanoyl, n-C18:0) => 2-Acyl-sn-glycero-3-phosphoethanolamine (n-C18:0) + H+ + Octadecanoate (n-C18:0)  (periplasm)
   Genes: WP_013535424.1

133. Phospholipase A1 (phosphatidylethanolamine, n-C18:1) (periplasm) (PLIPA1E181pp)
   H2O + Phosphatidylethanolamine (dioctadec-11-enoyl, n-C18:1) => 2-Acyl-sn-glycero-3-phosphoethanolamine (n-C18:1) + H+ + Octadecenoate (n-C18:1)  (periplasm)
   Genes: WP_013535424.1

134. Phospholipase A2 (phosphatidylethanolamine, n-C12:0) (periplasm) (PLIPA2E120pp)
   H2O + Phosphatidylethanolamine (didodecanoyl, n-C12:0) => 1-Acyl-sn-glycero-3-phosphoethanolamine (n-C12:0) + Dodecanoate (n-C12:0) + H+  (periplasm)
   Genes: WP_013535424.1

135. Lysophospholipase L1 (2-acylglycerophosphoethanolamine, n-C12:0) (periplasm) (LPLIPAL1E120pp)
   1-Acyl-sn-glycero-3-phosphoethanolamine (n-C12:0) + H2O => Dodecanoate (n-C12:0) + Sn-Glycero-3-phosphoethanolamine + H+  (periplasm)
   Genes: WP_041764415.1

136. Phospholipase A2 (phosphatidylethanolamine, n-C14:0) (periplasm) (PLIPA2E140pp)
   H2O + Phosphatidylethanolamine (ditetradecanoyl, n-C14:0) => 1-Acyl-sn-glycero-3-phosphoethanolamine (n-C14:0) + H+ + Tetradecanoate (n-C14:0)  (periplasm)
   Genes: WP_013535424.1

137. Lysophospholipase L1 (2-acylglycerophosphoethanolamine, n-C14:0) (periplasm) (LPLIPAL1E140pp)
   1-Acyl-sn-glycero-3-phosphoethanolamine (n-C14:0) + H2O => Sn-Glycero-3-phosphoethanolamine + H+ + Tetradecanoate (n-C14:0)  (periplasm)
   Genes: WP_041764415.1

138. Phospholipase A2 (phosphatidylethanolamine, n-C14:1) (periplasm) (PLIPA2E141pp)
   H2O + Phosphatidylethanolamine (ditetradec-7-enoyl, n-C14:1) => 1-Acyl-sn-glycero-3-phosphoethanolamine (n-C14:1) + H+ + Tetradecenoate (n-C14:1)  (periplasm)
   Genes: WP_013535424.1

139. Lysophospholipase L1 (2-acylglycerophosphoethanolamine, n-C14:1) (periplasm) (LPLIPAL1E141pp)
   1-Acyl-sn-glycero-3-phosphoethanolamine (n-C14:1) + H2O => Sn-Glycero-3-phosphoethanolamine + H+ + Tetradecenoate (n-C14:1)  (periplasm)
   Genes: WP_041764415.1

140. Phospholipase A2 (phosphatidylethanolamine, n-C16:0) (periplasm) (PLIPA2E160pp)
   H2O + Phosphatidylethanolamine (dihexadecanoyl, n-C16:0) => 1-Acyl-sn-glycero-3-phosphoethanolamine (n-C16:0) + H+ + Hexadecanoate (n-C16:0)  (periplasm)
   Genes: WP_013535424.1

141. Lysophospholipase L1 (2-acylglycerophosphoethanolamine, n-C16:0) (periplasm) (LPLIPAL1E160pp)
   1-Acyl-sn-glycero-3-phosphoethanolamine (n-C16:0) + H2O => Sn-Glycero-3-phosphoethanolamine + H+ + Hexadecanoate (n-C16:0)  (periplasm)
   Genes: WP_041764415.1

142. Phospholipase A2 (phosphatidylethanolamine, n-C16:1) (periplasm) (PLIPA2E161pp)
   H2O + Phosphatidylethanolamine (dihexadec-9enoyl, n-C16:1) => 1-Acyl-sn-glycero-3-phosphoethanolamine (n-C16:1) + H+ + Hexadecenoate (n-C16:1)  (periplasm)
   Genes: WP_013535424.1

143. Lysophospholipase L1 (2-acylglycerophosphoethanolamine, n-C16:1) (periplasm) (LPLIPAL1E161pp)
   1-Acyl-sn-glycero-3-phosphoethanolamine (n-C16:1) + H2O => Sn-Glycero-3-phosphoethanolamine + H+ + Hexadecenoate (n-C16:1)  (periplasm)
   Genes: WP_041764415.1

144. Phospholipase A2 (phosphatidylethanolamine, n-C18:0) (periplasm) (PLIPA2E180pp)
   H2O + Phosphatidylethanolamine (dioctadecanoyl, n-C18:0) => 1-Acyl-sn-glycero-3-phosphoethanolamine (n-C18:0) + H+ + Octadecanoate (n-C18:0)  (periplasm)
   Genes: WP_013535424.1

145. Lysophospholipase L1 (2-acylglycerophosphoethanolamine, n-C18:0) (periplasm) (LPLIPAL1E180pp)
   1-Acyl-sn-glycero-3-phosphoethanolamine (n-C18:0) + H2O => Sn-Glycero-3-phosphoethanolamine + H+ + Octadecanoate (n-C18:0)  (periplasm)
   Genes: WP_041764415.1

146. Phospholipase A2 (phosphatidylethanolamine, n-C18:1) (periplasm) (PLIPA2E181pp)
   H2O + Phosphatidylethanolamine (dioctadec-11-enoyl, n-C18:1) => 1-Acyl-sn-glycero-3-phosphoethanolamine (n-C18:1) + H+ + Octadecenoate (n-C18:1)  (periplasm)
   Genes: WP_013535424.1

147. Lysophospholipase L1 (2-acylglycerophosphoethanolamine, n-C18:1) (periplasm) (LPLIPAL1E181pp)
   1-Acyl-sn-glycero-3-phosphoethanolamine (n-C18:1) + H2O => Sn-Glycero-3-phosphoethanolamine + H+ + Octadecenoate (n-C18:1)  (periplasm)
   Genes: WP_041764415.1

Genes: WP_013534086.1, WP_081459297.1, WP_013533708.1, WP_013535552.1, WP_013536353.1, WP_013534233.1, WP_013534188.1, WP_013534583.1, WP_013536585.1, WP_013533798.1, WP_041764415.1, WP_013535000.1, WP_013535424.1, WP_013535617.1, WP_013536091.1